Organism: Fusarium flagelliforme. Proteins placed by automatic annotation (unreviewed entries).

Sub-pathway: L-threonine from L-aspartate
Step 2 of 5: aspartate-semialdehyde dehydrogenase (EC 1.2.1.11). Genes: FIE12Z_745 (A0A395N4D3)
  L-aspartate 4-semialdehyde + phosphate + NADP(+) = 4-phospho-L-aspartate + NADPH + H(+) [RHEA:24284]
Step 3 of 5: homoserine dehydrogenase (EC 1.1.1.3). Genes: FIE12Z_9055 (A0A395MFP9)
  L-homoserine + NADP(+) = L-aspartate 4-semialdehyde + NADPH + H(+) [RHEA:15761]
Step 4 of 5: homoserine kinase (EC 2.7.1.39). Genes: FIE12Z_5154 (A0A395MTS9)
  L-homoserine + ATP = O-phospho-L-homoserine + ADP + H(+) [RHEA:13985]

Pathway: L-threonine biosynthesis (amino-acid biosynthesis) in Fusarium flagelliforme.
